neurodevelopmental disorder with hypotonia and speech delay
Mus musculus, Rat Genome Database disease ontology annotations

A syndrome characterized by global developmental delay, impaired intellectual development with poor or absent speech, and fine and gross motor delay that has material basis in heterozygous or compound heterozygous mutation in the EIF4A2 gene on chromosome 3q27.3.

Identifier: DOID:0070512
Synonyms: NEDHSS; NEURODEVELOPMENTAL DISORDER WITH HYPOTONIA AND SPEECH DELAY, WITH OR WITHOUT SEIZURES
Parent terms: is a autosomal genetic disease; is a epilepsy; is a syndrome; is a Neurodevelopmental Disorders
Evidence codes: ISO sequence orthology

Genes annotated directly (1):
- Eif4a2 (eukaryotic translation initiation factor 4A2): ISO from OMIM; ISO from ClinVar PMID:25741868
